AGORA2 Fusobacterium nucleatum subsp animalis 11 3 2: Nucleotide interconversion
Organism: Fusobacterium nucleatum subsp animalis 11 3 2
52 reactions and 33 genes.

reaction | equation | compartment | EC | gene rule | PMID
2,3-Cyclic UMP 3-nucleotidohydrolase | 2,3-cyclic UMP(1-) + H2O → 3-UMP(2-) + H+ | cytosol | 3.1.4.16 | WP_008694458.1 | -
2,3-Cyclic CMP 3-nucleotidohydrolase | 2,3-Cyclic CMP + H2O → 3-cmp + H+ | cytosol | 3.1.4.16 | WP_008694458.1 | -
2,3-Cyclic AMP 3-nucleotidohydrolase | 2,3-Cyclic AMP + H2O → 3-AMP(2-) + H+ | cytosol | 3.1.4.16 | WP_008694458.1 | -
2,3-Cyclic GMP 3-nucleotidohydrolase | 2,3-Cyclic GMP + H2O → 3-GMP + H+ | cytosol | 3.1.4.16 | WP_008694458.1 | -
Adenylate Kinase | AMP + ATP ⇌ 2 ADP | cytosol | 2.7.4.3 | 457403.8.981_17.peg | -
adenylate kinase (dTTP) | AMP + dTTP ⇌ ADP + dTDP | cytosol | - | 457403.8.981_17.peg | -
adenylate kinase (Inorganic triphosphate) | AMP + triphosphate(5-) ⇌ ADP + Diphosphate | cytosol | 2.7.4.3 | WP_008692705.1 or HMPREF0401_RS07920 | -
Adentylate Kinase (GTP) | AMP + GTP ⇌ ADP + GDP | cytosol | 2.7.4.10, 2.7.4.4 | 457403.8.981_17.peg | -
Adenosine Kinase | Adenosine + ATP → ADP + AMP + H+ | cytosol | 2.7.1.20, 2.7.1.74 | HMPREF0401_RS01845 or WP_008694640.1 | -
ADPribose Diphosphatase | ADPribose + H2O → AMP + 2 H+ + alpha-D-Ribose 5-phosphate | cytosol | 3.6.1.13 | HMPREF0401_RS10290 | -
Adenylosuccinate Synthase | L-aspartate + GTP + IMP → N6-(1,2-Dicarboxyethyl)-AMP + GDP + 2 H+ + phosphate | cytosol | 6.3.4.4 | 457403.8.2189.peg | -
3, 5-Bisphosphate Nucleotidase | H2O + adenosine 3,5-bismonophosphate(4-) → AMP + phosphate | cytosol | 3.1.3.7, 3.1.3.97 | - | -
3,5-Cyclic-nucleotide 5-nucleotidohydrolase | 3,5-Cyclic nucleotide + H2O ⇌ Nucleoside 5-phosphate | cytosol | - | WP_050796484.1 | -
ITPcytidine 5-phosphotransferase | Cytidine + ITP(3-) → CMP + H+ + IDP(3-) | cytosol | 2.7.4.14 | WP_008694466.1 or HMPREF0401_RS02405 or HMPREF0401_RS08055 or WP_005906906.1 | -
Cytidylate Kinase (CMP) | ATP + CMP ⇌ ADP + CDP | cytosol | 2.7.4.14, 2.7.4.25 | WP_005906906.1 or HMPREF0401_RS08055 or WP_008694466.1 or HMPREF0401_RS02405 | -
adenylate kinase (CTP) | AMP + CTP ⇌ ADP + CDP | cytosol | - | 457403.8.981_17.peg | -
Ribonucleoside-Diphosphate Reductase (CDP) | CDP + Reduced thioredoxin → dCDP + H2O + Oxidized thioredoxin | cytosol | 1.17.4.1 | HMPREF0401_RS00255 or HMPREF0401_RS00250 | -
adenylate kinase (dCTP) | AMP + dCTP ⇌ ADP + dCDP | cytosol | - | 457403.8.981_17.peg | -
Cytidylate Kinase (dCMP) | ATP + dCMP ⇌ ADP + dCDP | cytosol | 2.7.4.13, 2.7.4.14, 2.7.4.25 | WP_005906906.1 or HMPREF0401_RS08055 or HMPREF0401_RS02405 or WP_008694466.1 | -
Deoxyguanylate Kinase (dGMP:ATP) | ATP + dGMP ⇌ ADP + dGDP | cytosol | 2.7.4.12, 2.7.4.13, 2.7.4.8 | (HMPREF0401_RS00780 or WP_008694944.1) or (WP_008694944.1 or HMPREF0401_RS00780) | -
adenylate kinase (dGTP) | AMP + dGTP ⇌ ADP + dGDP | cytosol | - | 457403.8.981_17.peg | -
Deoxyuridine Phosphorylase | Deoxyuridine + phosphate ⇌ 2-Deoxy-D-ribose 1-phosphate + uracil | cytosol | 2.4.2.1, 2.4.2.2, 2.4.2.3, 2.4.2.4 | HMPREF0401_RS06575 or WP_008693080.1 | -
hypoxanthine dehydrogenase | H2O + Hypoxanthine + NAD+ → H+ + NADH + Xanthine | cytosol | 1.17.1.4 | (HMPREF0401_RS14065 or HMPREF0401_RS14060) or HMPREF0401_RS01805 or HMPREF0401_RS01800 | -
Purine-Nucleoside Phosphorylase (Xanthosine) | phosphate + xanthosine ⇌ alpha-D-Ribose 1-phosphate + Xanthine | cytosol | 2.4.2.-, 2.4.2.1 | HMPREF0401_RS06575 or WP_008693080.1 | -
Purine-Nucleoside Phosphorylase (Adenosine) | Adenosine + phosphate ⇌ Adenine + alpha-D-Ribose 1-phosphate | cytosol | 2.4.2.1 | HMPREF0401_RS06575 or WP_008693080.1 | -
IMP Dehydrogenase | H2O + IMP + NAD+ → H+ + NADH + Xanthosine 5-phosphate | cytosol | 1.1.1.205 | 457403.8.1795_19.peg | -
GMP Synthase | ATP + L-glutamine + H2O + Xanthosine 5-phosphate → AMP + L-glutamate + GMP + 2 H+ + Diphosphate | cytosol | 6.3.5.2 | 457403.8.907_17.peg | -
Guanylate Kinase (GMP:ATP) | ATP + GMP ⇌ ADP + GDP | cytosol | 2.7.4.8 | (WP_008694944.1 or HMPREF0401_RS00780) or (WP_008694944.1 or HMPREF0401_RS00780) | -
guanylate kinase (GMPdATP) | dATP + GMP ⇌ dADP + GDP | cytosol | 2.7.4.8 | HMPREF0401_RS00780 or WP_008694944.1 | -
adenylate kinase (dATP) | AMP + dATP ⇌ ADP + dADP | cytosol | - | 457403.8.981_17.peg | -
ATP:AMP Phosphotransferase Ec:2.7.4.11 | ATP + dAMP(2-) ⇌ ADP + dADP | cytosol | 2.7.4.11 | HMPREF0401_RS07920 or WP_008692705.1 | -
ATP:nucleoside-phosphate phosphotransferase | ATP + Nucleoside phosphate ⇌ ADP + Nucleoside diphosphate | cytosol | - | HMPREF0401_RS00780 or WP_008694944.1 | -
3, 5-Cyclic-Nucleotide Phosphodiesterase | 3,5-cyclic AMP(1-) + H2O → AMP + H+ | cytosol | 3.1.4.17, 3.1.4.53 | WP_050796484.1 | -
3, 5-Cyclic-Nucleotide Phosphodiesterase | 3,5-cyclic GMP(1-) + H2O → GMP + H+ | cytosol | 3.1.4.17, 3.1.4.35 | WP_050796484.1 | -
guanosine-3,5-bis(diphosphate) 3-diphosphatase | H2O + Guanosine 3,5-bis(diphosphate) → GDP + Diphosphate | cytosol | 3.1.7.2 | WP_005910680.1 | -
Ribonucleoside-Diphosphate Reductase (ADP) | ADP + Reduced thioredoxin → dADP + H2O + Oxidized thioredoxin | cytosol | 1.17.4.1 | HMPREF0401_RS00255 or HMPREF0401_RS00250 | -
Ribonucleoside-Diphosphate Reductase (GDP) | GDP + Reduced thioredoxin → dGDP + H2O + Oxidized thioredoxin | cytosol | 1.17.4.1 | HMPREF0401_RS00255 or HMPREF0401_RS00250 | -
Ribonucleoside-Diphosphate Reductase (UDP) | Reduced thioredoxin + UDP → dUDP + H2O + Oxidized thioredoxin | cytosol | 1.17.4.1 | HMPREF0401_RS00255 or HMPREF0401_RS00250 | -
adenylate kinase (dUTP) | AMP + dUTP ⇌ ADP + dUDP | cytosol | - | 457403.8.981_17.peg | -
ATP:dUMP Phosphotransferase | ATP + dUMP ⇌ ADP + dUDP | cytosol | 3.2.1.18 | HMPREF0401_RS00780 or WP_008694944.1 | -
ribonucleoside-triphosphate reductase (ATP) | ATP + Reduced thioredoxin → dATP + H2O + Oxidized thioredoxin | cytosol | 1.17.4.2 | HMPREF0401_RS06590 | -
ribonucleoside-triphosphate reductase (GTP) | GTP + Reduced thioredoxin → dGTP + H2O + Oxidized thioredoxin | cytosol | 1.17.4.2 | HMPREF0401_RS06590 | -
Sulfate Adenylyltransferase | ATP + H+ + sulfate → 5-adenylyl sulfate(2-) + Diphosphate | cytosol | 2.7.7.4 | 457403.8.1582_11.peg or 457403.8.1583_4.peg | -
Thymidylate Synthase | dUMP + 5,10-Methylenetetrahydrofolate → 7,8-Dihydrofolate + dTMP | cytosol | 2.1.1.45 | 457403.8.1866_20.peg | -
DTMP Kinase | ATP + dTMP → ADP + dTDP | cytosol | 2.7.4.12, 2.7.4.13, 2.7.4.9 | HMPREF0401_RS07810 or WP_008692732.1 | -
UMP Kinase | ATP + UMP ⇌ ADP + UDP | cytosol | 2.7.4.14, 2.7.4.22, 2.7.4.4 | (WP_008692705.1 or HMPREF0401_RS07920) or (WP_008694944.1 or HMPREF0401_RS00780) | -
CTP Synthase (NH3) | ATP + Ammonium + UTP → ADP + CTP + 2 H+ + phosphate | cytosol | 6.3.4.2 | - | -
dCTP deaminase | CTP + H2O + H+ → Ammonium + UTP | cytosol | 3.5.4.13 | WP_008694545.1 | -
ribonucleoside-triphosphate reductase (UTP) | Reduced thioredoxin + UTP → dUTP + H2O + Oxidized thioredoxin | cytosol | 1.17.4.2 | HMPREF0401_RS06590 | -
Uridine triphosphate:AMP phosphotransferase | AMP + UTP ⇌ ADP + UDP | cytosol | 2.7.4.10 | 457403.8.981_17.peg | -
ribonucleoside-triphosphate reductase (CTP) | CTP + Reduced thioredoxin → dCTP + H2O + Oxidized thioredoxin | cytosol | 1.17.4.2 | HMPREF0401_RS06590 | -
dCTP deaminase | dCTP + H2O + H+ → dUTP + Ammonium | cytosol | 3.5.4.13 | WP_008694545.1 | -